MapMan bin: RNA processing > RNA surveillance > mRNA deadenylation-dependent decay > mRNA decapping complex > regulatory component DCP1
Species: Musa acuminata
Database: MapMan bin assignment (PLAZA 5.0)
Identifier: 16.4.2.2.1
Parent bin: RNA processing > RNA surveillance > mRNA deadenylation-dependent decay > mRNA decapping complex

Genes assigned to this bin (4):
Ma05_g00880 Ma10_g04530 Ma11_g13370 Ma11_g17360
